MapMan bin: Cell cycle organisation > DNA replication > endoreduplication
Species: Avicennia marina
Database: MapMan bin assignment (PLAZA 5.0)
Identifier: 13.2.6
Parent bin: Cell cycle organisation > DNA replication
Child terms with annotated genes: Cell cycle organisation > DNA replication > endoreduplication > somatic DNA topoisomerase VI complex (1)

Cell cycle organisation > DNA replication > endoreduplication > somatic DNA topoisomerase VI complex (1):
- MSTRG.21410
